One subsystem of Gut microbiome atlas model msp_1855, a genome-scale metabolic model of unclassified Clostridiales 2 (metagenomic species pangenome msp_1855): 12 reactions.
The model file names no subsystems; reactions are grouped by the subsystem or pathway that their identifiers have in BiGG, VMH, KEGG or MetaCyc, so a group may be only a fragment of its pathway.

- H2O + CELB => 2 beta-D-Glucose in the cytosol. beta-D-Glucoside glucohydrolase (EC 3.2.1.21), no gene assigned.
- H2O + CELB => 2 D-Glucose in the cytosol. 1,4-beta-D-Glucan glucohydrolase (EC 3.2.1.74, 3.2.1.21), no gene assigned.
- Phosphate + H+ + Maltose <=> D-Glucose + beta-D-Glucose 1-phosphate in the cytosol. Maltose:orthophosphate 1-beta-D-glucosyltransferase (EC 2.4.1.8), no gene assigned.
- Maltose + Amylotriose <=> D-Glucose + Maltotetraose in the cytosol. Amylomaltase (maltotriose) (EC 2.4.1.25), no gene assigned.
- Maltose + Maltotetraose <=> D-Glucose + Maltopentaose in the cytosol. Amylomaltase (maltotetraose) (EC 2.4.1.25), no gene assigned.
- Maltose + Maltopentaose <=> D-Glucose + Maltohexaose in the cytosol. Amylomaltase (maltopentaose) (EC 2.4.1.25), no gene assigned.
- H2O + Starch => D-Glucose + Amylose in the cytosol. Dextrin 6-alpha-D-glucanohydrolase (EC 3.2.1.33), no gene assigned.
- Phosphate + H+ + Starch <=> Glucose-1-phosphate + Amylose in the cytosol. 1,4-alpha-D-Glucan:orthophosphate alpha-D-glucosyltransferase (EC 2.4.1.1), no gene assigned.
- ATP + Glucose-1-phosphate <=> PPi + ADPglucose in the cytosol. ATP:alpha-D-glucose-1-phosphate adenyltransferase (EC 2.7.7.27), no gene assigned.
- H2O + D-Glucoside => D-Glucose + ROH in the cytosol. D-Glucoside glucohydrolase (EC 3.2.1.21), no gene assigned.
- Starch => 4 D-Glucose + Maltose in the cytosol. 1,4-alpha-D-Glucan maltohydrolase (EC 3.2.1.2), no gene assigned.
- H2O + Maltose => 2 D-Glucose in the cytosol. alpha-D-Glucoside glucohydrolase (EC 3.2.1.20), no gene assigned.

Subsystem: Starch and sucrose metabolism